MapMan bin: Protein homeostasis > proteolysis > protease inhibitor activities > Kunitz protease inhibitor
Species: Arabidopsis thaliana
Database: MapMan bin assignment (PLAZA 5.0)
Identifier: 19.4.6.2
Parent bin: Protein homeostasis > proteolysis > protease inhibitor activities

Genes assigned to this bin (7):
AT1G17860 AT1G72290 AT1G73325 AT3G04320 AT3G04330 DR4 KTI1
